Organism: Utricularia gibba
Source: MapMan bin assignment (PLAZA 5.0)

Genes assigned to this bin (7):
unitig_21.g20072, unitig_52.g17401, unitig_744.g24230, unitig_0.g862, unitig_0.g2263, unitig_699.g19223, unitig_21.g20740

MapMan bin: Photosynthesis > photophosphorylation > photosystem II > assembly > thioredoxin (TRX-M)
Identifier: 1.1.1.3.22
Parent bin: Photosynthesis > photophosphorylation > photosystem II > assembly
